# SPL14 targets

Organism: Arabidopsis thaliana
Source: PlantRegMap

Targets with a motif in open or footprinted chromatin (120):
5PTASE13, ACA7, AGL8, AIG2L, AP1, APG1, ARFA1E, ARR4, AT1G01500, AT1G10980, AT1G12211, AT1G15230, AT1G15240, AT1G18485, AT1G27060, AT1G30475, AT1G47497, AT1G48315, AT1G56320, AT1G62780, AT1G73860, AT1G77270, AT1G77800, AT1G80500, AT2G15000,
AT2G19850, AT2G31990, AT2G41550, AT2G45860, AT2G45870, AT3G04500, AT3G05270, AT3G07710, AT3G07720, AT3G10610, AT3G13223, AT3G13224, AT3G15040, AT3G18950, AT3G19274, AT3G22072, AT3G25210, AT3G49601, AT3G54085, AT3G56330, AT3G56880, AT3G57980, AT3G58450, AT3G59890, AT3G60420,
AT3G62280, AT3G62735, AT4G10130, AT4G10140, AT4G14200, AT4G18650, AT4G28140, AT4G33945, AT4G35030, AT4G39870, AT5G01365, AT5G01732, AT5G03285, AT5G04840, AT5G05800, AT5G08565, AT5G10700, AT5G11330, AT5G11340, AT5G17190, AT5G22320, AT5G22840, AT5G27730, AT5G47070, AT5G48650,
AT5G62900, ATS1, CAMBP25, CaS, CHR18, CLE40, CYCD3;2, CYP707A2, DND1, E1 ALPHA, EID1, EMB2786, EXO70H3, FIP2, ftsh7, GAF1, GG1, GIP1, GOS12, KMS1, MDH, MEF19, MTM2, MYB121, MYB15,
NF-YB12, Phox4, PHS1, RABA1g, RBP47C, RBP47C', RPS5, SECE1, SEN1, SMC6A, SPL9, SPPL4, SR1, STN7, SYN2, TDX, TIM8, WRKY31, XPO1B, ZFN2

Transcription factor gene: AT1G20980
